Phenylpropanoid biosynthesis

Organism: Humulus lupulus var. lupulus
Source: Plant Reactome R-HLP-1119316; GO: phenylpropanoid biosynthetic process (GO:0009699)

Inferred computationally, by protein orthology, from the curated rice pathway; names of forms and residue numbers follow that pathway's proteins.

Part of: Secondary metabolism

Steps, following the curated links (steps without a link are placed after those that make their inputs):

Step 1: 4-coumaroyl-CoA+shikimate+coumaroyl-CoA->4-coumaroylshikimate+coenzyme A
4-coumaroyl-CoA + SKM + coumaroyl-CoA → 4-coumaroylshikimate + CoA-SH
Location: cytosol
Catalyst: Homologues of hydroxycinnamoyl-CoA:shikimate/quinate hydroxycinnamoyltransferase (LOC_OS02G39850.1), acyltransferase activity, transferring groups other than amino-acyl groups (EC 2.3.1)
Where:
  SKM = shikimic acid
  4-coumaroylshikimate = 4-coumaroylshikimic acid
  CoA-SH = coenzyme A(4-)
  Homologues of hydroxycinnamoyl-CoA:shikimate/quinate hydroxycinnamoyltransferase (LOC_OS02G39850.1) = any of HUMLU_pri_001094F.g1.t1, HUMLU_pri_003254F.g7.t1, HUMLU_pri_009853F.g4.t1, HUMLU_pri_003685F.g1.t1, HUMLU_pri_003650F.g19.t1, HUMLU_pri_001040F.g5.t2, HUMLU_pri_009853F.g1.t1, HUMLU_pri_011304F.g1.t1, HUMLU_pri_000238F.g65.t1, HUMLU_pri_007159F.g7.t1, HUMLU_pri_009782F.g3.t1, HUMLU_pri_003685F.g2.t1, HUMLU_pri_003333F.g13.t1, HUMLU_pri_005535F.g1.t1, HUMLU_pri_000866F.g28.t2, HUMLU_pri_001270F.g29.t1, HUMLU_pri_005535F.g5.t1, HUMLU_pri_000800F.g61.t1, HUMLU_pri_000241F.g28.t1, HUMLU_pri_000800F.g64.t1, HUMLU_pri_003454F.g17.t1, HUMLU_pri_005535F.g6.t1, HUMLU_pri_005535F.g7.t1, HUMLU_pri_003685F.g3.t1
Leads to: step 2

Step 2: 4-coumaroylshikimate+NADPH+O2->caffeoylshikimate+NADP++H2O
4-coumaroylshikimate + NADPH + H+ + O2 → caffeoylshikimate + NADP+ + H2O
Location: cytosol
Catalyst: Homologues of 5-O-(4-coumaroyl)-D-quinate 3'-monooxygenase (LOC_OS05G41440.1), monooxygenase activity
Where:
  Homologues of 5-O-(4-coumaroyl)-D-quinate 3'-monooxygenase (LOC_OS05G41440.1) = any of HUMLU_pri_000345F.g1.t1, HUMLU_pri_009207F.g1.t1, HUMLU_pri_003918F.g20.t1, HUMLU_pri_000556F.g30.t1
Leads to: step 3

Step 3: caffeoylshikimate+coenzyme A->caffeoyl-CoA+shikimate
caffeoylshikimate + CoA-SH → caffeoyl-CoA + SKM
Location: cytosol
Catalyst: Homologues of hydroxycinnamoyl-CoA:shikimate/quinate hydroxycinnamoyltransferase (LOC_OS02G39850.1), acyltransferase activity, transferring groups other than amino-acyl groups (EC 2.3.1)

Step 4: 4-coumaroyl-CoA+quinate+coumaroyl-CoA->4-coumaroylquinate+coenzyme A
4-coumaroyl-CoA + quinate + coumaroyl-CoA → 4-coumaroylquinate + CoA-SH
Location: cytosol
Catalyst: Homologues of hydroxycinnamoyl-CoA:shikimate/quinate hydroxycinnamoyltransferase (LOC_OS02G39850.1), acyltransferase activity, transferring groups other than amino-acyl groups (EC 2.3.1)
Where:
  quinate = (-)-quinic acid
Leads to: step 5

Step 5: 4-coumaroylquinate+NADPH+O2->caffeoylquinate+NADP++H2O
4-coumaroylquinate + NADPH + H+ + O2 → caffeoylquinate + NADP+ + H2O
Location: cytosol
Catalyst: Homologues of 5-O-(4-coumaroyl)-D-quinate 3'-monooxygenase (LOC_OS05G41440.1), monooxygenase activity
Leads to: step 6

Step 6: caffeoylquinate+coenzyme A->caffeoyl-CoA+quinate
caffeoylquinate + CoA-SH → caffeoyl-CoA + quinate
Location: cytosol
Catalyst: Homologues of hydroxycinnamoyl-CoA:shikimate/quinate hydroxycinnamoyltransferase (LOC_OS02G39850.1), acyltransferase activity, transferring groups other than amino-acyl groups (EC 2.3.1)

Step 7: 4-coumaroyl-CoA+coumaroyl-CoA+NADPH->coumaraldehyde+NADP++coenzyme A
4-coumaroyl-CoA + coumaroyl-CoA + NADPH + H+ → coumaraldehyde + NADP+ + CoA-SH
Location: cytosol
Catalyst: Homologues of cinnamoyl-CoA reductase (LOC_OS08G34280.1), cinnamoyl-CoA reductase (NADP+) activity (EC 1.2.1.44)
Where:
  Homologues of cinnamoyl-CoA reductase (LOC_OS08G34280.1) = any of HUMLU_pri_004894F.g8.t1, HUMLU_pri_002800F.g6.t1
Leads to: step 8

Step 8: coumaraldehyde+NADPH->coumaryl-alcohol+NADP+
coumaraldehyde + NADPH + H+ → coumaryl-alcohol + NADP+
Location: cytosol

Step 9: feruloyl-CoA+NADPH->coniferyl aldehyde+NADP++coenzyme A
feruloyl-CoA + NADPH → coniferyl aldehyde + NADP+ + CoA-SH
Location: cytosol
Catalyst: Homologues of cinnamoyl-CoA reductase (LOC_OS08G34280.1), cinnamoyl-CoA reductase (NADP+) activity (EC 1.2.1.44)
Where:
  feruloyl-CoA = trans-feruloyl-CoA
Leads to: step 10, step 11

Step 10: coniferyl aldehyde+NADPH+O2->5-hydroxy-coniferaldehyde+NADP++H2O
NADPH + O2 + H+ + coniferyl aldehyde → 5-hydroxy-coniferaldehyde + NADP+ + H2O
Location: cytosol
Catalyst: HUMLU_pri_000562F.g15.t1, monooxygenase activity

Step 11: coniferyl aldehyde+NADPH->coniferyl alcohol+NADP+
coniferyl aldehyde + NADPH + H+ → coniferyl alcohol + NADP+
Location: cytosol
Catalyst: Homologues of cinnamyl alcohol dehydrogenase (LOC_OS02G09490.1), cinnamyl-alcohol dehydrogenase activity (EC 1.1.1.195)
Where:
  coniferyl alcohol = coniferol
  Homologues of cinnamyl alcohol dehydrogenase (LOC_OS02G09490.1) = any of HUMLU_pri_004416F.g24.t2, HUMLU_pri_004011F.g8.t1, HUMLU_pri_008914F.g6.t1, HUMLU_pri_001681F.g6.t1, HUMLU_pri_004011F.g5.t1, HUMLU_pri_004867F.g28.t1, HUMLU_pri_008914F.g7.t1

Step 12: sinapaldehyde+NADPH->sinapyl-alcohol+NADP+
sinapaldehyde + NADPH + H+ → sinapyl-alcohol + NADP+
Location: cytosol
Catalyst: Homologues of cinnamyl alcohol dehydrogenase (LOC_OS02G09490.1), cinnamyl-alcohol dehydrogenase activity (EC 1.1.1.195)
Where:
  sinapaldehyde = (E)-sinapaldehyde

Genes (38): HUMLU_pri_000238F.g65.t1, HUMLU_pri_000241F.g28.t1, HUMLU_pri_000345F.g1.t1, HUMLU_pri_000556F.g30.t1, HUMLU_pri_000562F.g15.t1, HUMLU_pri_000800F.g61.t1, HUMLU_pri_000800F.g64.t1, HUMLU_pri_000866F.g28.t2, HUMLU_pri_001040F.g5.t2, HUMLU_pri_001094F.g1.t1, HUMLU_pri_001270F.g29.t1, HUMLU_pri_001681F.g6.t1, HUMLU_pri_002800F.g6.t1, HUMLU_pri_003254F.g7.t1, HUMLU_pri_003333F.g13.t1, HUMLU_pri_003454F.g17.t1, HUMLU_pri_003650F.g19.t1, HUMLU_pri_003685F.g1.t1, HUMLU_pri_003685F.g2.t1, HUMLU_pri_003685F.g3.t1, HUMLU_pri_003918F.g20.t1, HUMLU_pri_004011F.g5.t1, HUMLU_pri_004011F.g8.t1, HUMLU_pri_004416F.g24.t2, HUMLU_pri_004867F.g28.t1, HUMLU_pri_004894F.g8.t1, HUMLU_pri_005535F.g1.t1, HUMLU_pri_005535F.g5.t1, HUMLU_pri_005535F.g6.t1, HUMLU_pri_005535F.g7.t1, HUMLU_pri_007159F.g7.t1, HUMLU_pri_008914F.g6.t1, HUMLU_pri_008914F.g7.t1, HUMLU_pri_009207F.g1.t1, HUMLU_pri_009782F.g3.t1, HUMLU_pri_009853F.g1.t1, HUMLU_pri_009853F.g4.t1, HUMLU_pri_011304F.g1.t1